Organism: Populus trichocarpa
Source: MapMan bin assignment (PLAZA 5.0)

Ku70-Ku80 helicase complex (3):
LOC7464861, LOC7472336, Potri.002G148200

KU-helicase-associated exonuclease (1):
LOC18107097

LIG4-XRCC4 ligase complex (2):
- LOC18102488 (DNA repair protein XRCC4)
- LOC7484065 (DNA ligase 4)

Protein ADP-ribosyltransferase (1):
- LOC7474951 (protein ADP-ribosyltransferase PARP3)

Ligase (1):
- LOC7477456 (DNA ligase 6)

MapMan bin: DNA damage response > nonhomologous end-joining (NHEJ) repair
Identifier: 14.4
Parent bin: DNA damage response
Child terms with annotated genes: DNA damage response > nonhomologous end-joining (NHEJ) repair > Ku70-Ku80 helicase complex (3); DNA damage response > nonhomologous end-joining (NHEJ) repair > KU-helicase-associated DNA exonuclease (WEX) (1); DNA damage response > nonhomologous end-joining (NHEJ) repair > LIG4-XRCC4 ligase complex (2); DNA damage response > nonhomologous end-joining (NHEJ) repair > protein ADP-ribosyltransferase (PARP3) (1); DNA damage response > nonhomologous end-joining (NHEJ) repair > DNA ligase (LIG6) (1)
